Organism: Bos taurus

Inferred computationally, by protein orthology, from the curated human pathway; names of forms and residue numbers follow that pathway's proteins.

Steps in order:

Step 1. CTSG cleaves CASP1(1-404)
CASP1(1-404) => CASP1(120-297) + CASP1(317-404) + CASP1(1-119) + CASP1(298-316)
Takes place in: cytosol
Catalysed by: LOC509956, peptidase activity (EC 3.4)
PMID: 8044845
Next: step 2

Step 2. Formation of caspase-1 p10/p20 dimer
CASP1(120-297) + CASP1(317-404) => CASP1(120-197):CASP1(317-404)
Takes place in: cytosol
Where:
  CASP1(120-197):CASP1(317-404) = complex of CASP1(120-297), CASP1(317-404)
PMID: 8044845
Next: step 3

Step 3. Caspase-1 active tetramer formation
2 CASP1(120-197):CASP1(317-404) => Caspase-1 tetramer
Takes place in: cytosol
Where:
  Caspase-1 tetramer = complex of 2 CASP1(120-197):CASP1(317-404)
PMID: 8044845
Next: step 4
Leads on, in another pathway, to: CASP1 cleaves GSDMD

Step 4. Interleukin-1 family precursors are cleaved by caspase-1
Interleukin-1 family propeptides => Interleukin-1 family N-terminal propeptides + Interleukin-1 family
Takes place in: cytosol
Catalysed by: Caspase-1 tetramer, cysteine-type endopeptidase activity (EC 3.4.22.-)
Positive regulators: NFKB1(1-433), NFKB2(1-454):RELA [nucleoplasm]
Where:
  Interleukin-1 family propeptides = any of IL1B(1-269), IL18(1-193), IL1A(1-271)
  Interleukin-1 family N-terminal propeptides = any of IL1B(1-116), IL18(1-36), IL1A(1-112)
  Interleukin-1 family = any of IL1B(117-269), IL18(37-193), 2xMyri-IL1A
  2xMyri-IL1A: with N6-myristoyl-L-lysine at 82, N6-myristoyl-L-lysine at 83
  NFKB1(1-433), NFKB2(1-454):RELA = complex of RELA, NFKB1, NFKB2
  NFKB1, NFKB2 = any of NFKB1(1-433), NFKB2(1-454)
PMID: 12752666, 8999548, 1574116, 9121587
Next: step 5

Step 5. Interleukin-1 family are secreted
Interleukin-1 family [cytosol] => Interleukin-1 family [extracellular region]
Positive regulators: GSDMD pore complex [plasma membrane]
Where:
  GSDMD pore complex = complex of 3 GSDMD oligomer:PIPs
  GSDMD oligomer:PIPs = complex of 3 GSDMD(1-275), PIPs
  PIPs = any of PIP3, PIP2, PI4P
  PIP3 = 1-phosphatidyl-1D-myo-inositol 3,4,5-trisphosphate(7-)
  PIP2 = 1-phosphatidyl-1D-myo-inositol 4,5-bisphosphate(5-)
  PI4P = 1-phosphatidyl-1D-myo-inositol 4-phosphate
PMID: 20495003, 24201029, 19250700, 15192144, 30352992, 27071119, 17641058, 29571971, 24453255, 12660148, 11728343
Follows, from another pathway: CASP4 cleaves IL18 at D36; CASP4 cleaves IL1B at D116; CASP5 cleaves IL18 at D36
Leads on, in another pathway, to: Interleukin-1 receptor type 2 binds Interleukin 1; IL1B,Myr82K-Myr83K-IL1A:IL1R1

Members (9): CASP1, GSDMD, IL18, IL1A, IL1B, LOC509956, NFKB1, NFKB2, RELA

These steps make up the pathway: Interleukin-1 processing
Reactome R-BTA-448706

Part of: Interleukin-1 family signaling

PMID: 12626557, 2328723, 15530394, 10233156, 17284521, 1574116, 11728343